# beta-Lactam resistance - Anoxybacteroides amylolyticum
KEGG pathway aamy01501
Organism: Anoxybacteroides amylolyticum (Prokaryotes > Bacteria > Bacilli > Anoxybacteroides)
Projected from a reference pathway through KEGG orthologs, so not all of it need apply to this organism.
Class: Human Diseases > Drug resistance: antimicrobial

The beta-lactam antibiotics are the most widely used group of antibiotics, which exert their effect by interfering with the structural crosslinking of peptidoglycans in bacterial cell walls. Over the past decades, a rapid increase in the number of beta-lactam-resistant clinical isolates is observed. Bacterial resistance to beta-lactam antibiotics can be achieved by any of the following strategies: producing inactivating enzymes called beta-lactamases, altering the beta-lactam targets of penicillin-binding proteins (PBPs), reducing transport of beta-lactams into the periplasmic space via changes in porins, and using the mechanisms for exclusion of beta-lactams by way of efflux pumps. Resistance may result from intrinsic properties of organisms, through gene mutations, and through plasmid- and transposon-specified genes.

Interactions and regulation (reference wiring, genes placed by orthology)
beta-Lactam antibiotics inhibits ponA and GFC30_3095 [pbp1b].
beta-Lactam antibiotics indirectly activates oppA group (oppA, GFC30_1147 [oppB], GFC30_1148 [oppB], GFC30_1149 [oppC], GFC30_1150 [oppD], GFC30_1151 [oppF]).

Genes
oppA (GFC30_1146): oligopeptide-binding protein oppA [K15580]
GFC30_1147: binding--dependent transport system inner membrane component family protein [K15581]
GFC30_1148: binding--dependent transport system inner membrane component family protein [K15581]
GFC30_1149: binding--dependent transport system inner membrane component family protein [K15582]
GFC30_1150: hypothetical protein [K15583]
GFC30_1151: ABC transporter family protein [K10823]
ponA (GFC30_2358): penicillin-binding protein 1A/1B [K05366; EC 2.4.99.28, 3.4.16.4]
GFC30_3095: penicillin binding transpeptidase domain protein [K03693]
